Agmatine biosynthesis in Azotobacter vinelandii DJ

Class: Amine and polyamine biosynthesis. Proteins placed by automatic annotation (unreviewed entries).

Sub-pathway: agmatine from L-arginine
Step 1 of 1: arginine decarboxylase (EC 4.1.1.19). Genes: speA (Avin_07050, C1DLK7)
  L-arginine + H(+) = agmatine + CO2 [RHEA:17641]
